Pyrroloquinoline quinone biosynthesis in Marinobacterium iners DSM 11526

Class: Cofactor biosynthesis. Proteins placed by automatic annotation (unreviewed entries).

Member: pyrroloquinoline-quinone synthase (EC 1.3.3.11). Genes: pqqC (SAMN02745729_11392, A0A1H4G1M4)
  6-(2-amino-2-carboxyethyl)-7,8-dioxo-1,2,3,4,7,8-hexahydroquinoline-2,4-dicarboxylate + 3 O2 = pyrroloquinoline quinone + 2 H2O2 + 2 H2O + H(+) [RHEA:10692]
Member: PqqA peptide cyclase (EC 1.21.98.4). Genes: pqqE (SAMN02745729_11394, A0A1H4G0D3)
  [PQQ precursor protein] + S-adenosyl-L-methionine = E-Y cross-linked-[PQQ precursor protein] + 5'-deoxyadenosine + L-methionine + H(+) [RHEA:56836]
Other members. Genes: pqqB (SAMN02745729_11391, A0A1H4G0E7), pqqD (SAMN02745729_11393, A0A1H4G290)
